A KEGG organism pathway
Organism: Sphaerochaeta associata (Prokaryotes > Bacteria > Spirochaetota > Sphaerochaeta)
Genes are placed on KEGG's reference pathway by orthology. The organism may not use every step.

[Reaction sequence 1]
1. Pyruvate => (S)-2-Acetolactate. (S)-2-Acetolactate + CO2 <=> 2 Pyruvate (R00226, EC 2.2.1.6). Catalysed by acetolactate synthase I/II/III large subunit: ilvB (MUG09_05455); acetolactate synthase I/III small subunit: ilvN (MUG09_05415).
2. (S)-2-Acetolactate <=> 3-Hydroxy-3-methyl-2-oxobutanoic acid (R05071, EC 1.1.1.86). Catalysed by ketol-acid reductoisomerase: ilvC (MUG09_05420).
3. 3-Hydroxy-3-methyl-2-oxobutanoic acid <=> (R)-2,3-Dihydroxy-3-methylbutanoate. (R)-2,3-Dihydroxy-3-methylbutanoate + NADP+ <=> 3-Hydroxy-3-methyl-2-oxobutanoic acid + NADPH + H+ (R04440, EC 1.1.1.86). Catalysed by ketol-acid reductoisomerase: ilvC.
  Alternative to steps 2-3: (S)-2-Acetolactate => (R)-2,3-Dihydroxy-3-methylbutanoate. (R)-2,3-Dihydroxy-3-methylbutanoate + NADP+ <=> (S)-2-Acetolactate + NADPH + H+ (R04439, EC 1.1.1.86). Catalysed by ketol-acid reductoisomerase: ilvC.
4. (R)-2,3-Dihydroxy-3-methylbutanoate => 3-Methyl-2-oxobutanoic acid. (R)-2,3-Dihydroxy-3-methylbutanoate <=> 3-Methyl-2-oxobutanoic acid + H2O (R04441, EC 4.2.1.9). Catalysed by dihydroxy-acid dehydratase: ilvD (MUG09_05450).
5. 3-Methyl-2-oxobutanoic acid => L-Valine. L-Valine + 2-Oxoglutarate <=> 3-Methyl-2-oxobutanoic acid + L-Glutamate (R01214, EC 2.6.1.42). Catalysed by branched-chain amino acid aminotransferase: MUG09_04815, MUG09_05760.
6. New starting compound: 2-Oxobutanoate => (S)-2-Aceto-2-hydroxybutanoate. Pyruvate + 2-Oxobutanoate <=> (S)-2-Aceto-2-hydroxybutanoate + CO2 (R08648, EC 2.2.1.6). Catalysed by acetolactate synthase I/II/III large subunit: ilvB; acetolactate synthase I/III small subunit: ilvN.
7. (S)-2-Aceto-2-hydroxybutanoate <=> (R)-3-Hydroxy-3-methyl-2-oxopentanoate (R05069, EC 1.1.1.86). Catalysed by ketol-acid reductoisomerase: ilvC.
8. (R)-3-Hydroxy-3-methyl-2-oxopentanoate <=> (R)-2,3-Dihydroxy-3-methylpentanoate. (R)-2,3-Dihydroxy-3-methylpentanoate + NADP+ <=> (R)-3-Hydroxy-3-methyl-2-oxopentanoate + NADPH + H+ (R05068, EC 1.1.1.86). Catalysed by ketol-acid reductoisomerase: ilvC.
9. (R)-2,3-Dihydroxy-3-methylpentanoate => (S)-3-Methyl-2-oxopentanoic acid. (R)-2,3-Dihydroxy-3-methylpentanoate <=> (S)-3-Methyl-2-oxopentanoic acid + H2O (R05070, EC 4.2.1.9). Catalysed by dihydroxy-acid dehydratase: ilvD.
10. (S)-3-Methyl-2-oxopentanoic acid => L-Isoleucine. L-Isoleucine + 2-Oxoglutarate <=> (S)-3-Methyl-2-oxopentanoic acid + L-Glutamate (R02199, EC 2.6.1.42). Catalysed by branched-chain amino acid aminotransferase: MUG09_04815, MUG09_05760.

[Reaction sequence 2]
1. 3-Methyl-2-oxobutanoic acid + Acetyl-CoA => alpha-Isopropylmalate. alpha-Isopropylmalate + CoA <=> Acetyl-CoA + 3-Methyl-2-oxobutanoic acid + H2O (R01213, EC 2.3.3.13). Catalysed by 2-isopropylmalate synthase: MUG09_05425, cimA (MUG09_05430).
2. alpha-Isopropylmalate <=> (2R,3S)-3-Isopropylmalate. alpha-Isopropylmalate <=> 2-Isopropylmaleate + H2O (R03968, EC 4.2.1.33). Catalysed by 3-isopropylmalate/(R)-2-methylmalate dehydratase large subunit: leuC (MUG09_05435); 3-isopropylmalate/(R)-2-methylmalate dehydratase small subunit: leuD (MUG09_05440). Then: (2R,3S)-3-Isopropylmalate <=> 2-Isopropylmaleate + H2O (R04001, EC 4.2.1.33). Catalysed by 3-isopropylmalate/(R)-2-methylmalate dehydratase large subunit: leuC; 3-isopropylmalate/(R)-2-methylmalate dehydratase small subunit: leuD.
3. (2R,3S)-3-Isopropylmalate => 4-Methyl-2-oxopentanoate. (2R,3S)-3-Isopropylmalate + NAD+ <=> (2S)-2-Isopropyl-3-oxosuccinate + NADH + H+ (R04426, EC 1.1.1.85). Catalysed by 3-isopropylmalate dehydrogenase: leuB (MUG09_05445). Then: 4-Methyl-2-oxopentanoate + CO2 <=> (2S)-2-Isopropyl-3-oxosuccinate (R01652). Non-enzymatic.

[Reaction sequence 3 (genes listed for only part of it)]
1. Pyruvate => (R)-2-Methylmalate. Reaction R07399. No gene is listed for this step.
2. (R)-2-Methylmalate => 2-Methylmaleate. (R)-2-Methylmalate <=> 2-Methylmaleate + H2O (R03896, EC 4.2.1.35). Catalysed by 3-isopropylmalate/(R)-2-methylmalate dehydratase large subunit: leuC; 3-isopropylmalate/(R)-2-methylmalate dehydratase small subunit: leuD.
3. 2-Methylmaleate => D-erythro-3-Methylmalate. 2-Methylmaleate + H2O <=> D-erythro-3-Methylmalate (R03898, EC 4.2.1.35). Catalysed by 3-isopropylmalate/(R)-2-methylmalate dehydratase large subunit: leuC; 3-isopropylmalate/(R)-2-methylmalate dehydratase small subunit: leuD.
4. D-erythro-3-Methylmalate => 2-Oxobutanoate. 2-Oxobutanoate + CO2 + NADH + H+ <=> D-erythro-3-Methylmalate + NAD+ (R00994, EC 1.1.1.85). Catalysed by 3-isopropylmalate dehydrogenase: leuB.

[Further reactions]
  L-Leucine <=> 4-Methyl-2-oxopentanoate. L-Leucine + 2-Oxoglutarate <=> 4-Methyl-2-oxopentanoate + L-Glutamate (R01090, EC 2.6.1.42). Catalysed by branched-chain amino acid aminotransferase: MUG09_04815, MUG09_05760.

Name of this pathway: Valine, leucine and isoleucine biosynthesis - Sphaerochaeta associata
KEGG pathway sass00290
Class: Metabolism > Amino acid metabolism

[Modules complete in this genome]
  Valine/isoleucine biosynthesis, pyruvate => valine / 2-oxobutanoate => isoleucine (M00019)
  Leucine biosynthesis, 2-oxoisovalerate => 2-oxoisocaproate (M00432)
